Pathway: Lysine degradation - Nocardiopsis flavescens
KEGG pathway nfe00310
Organism: Nocardiopsis flavescens (Prokaryotes > Bacteria > Actinomycetota > Nocardiopsis)
Genes are placed on KEGG's reference pathway by orthology. The organism may not use every step.
Only part of this genome's gene assignments is listed here.
Class: Metabolism > Amino acid metabolism

[Reactions]
* Acetoacetyl-CoA => Acetyl-CoA. 2 Acetyl-CoA <=> CoA + Acetoacetyl-CoA (R00238, EC 2.3.1.9). Catalysed by acetyl-CoA C-acetyltransferase: HUT17_03925.
* Enzyme N6-(dihydrolipoyl)lysine => Enzyme N6-(lipoyl)lysine. Enzyme N6-(dihydrolipoyl)lysine + NAD+ <=> Enzyme N6-(lipoyl)lysine + NADH + H+ (R07618, EC 1.8.1.4). Catalysed by dihydrolipoyl dehydrogenase: lpdA (HUT17_01285).
